UDP-N-acetyl-alpha-D-glucosamine biosynthesis in Cuspidothrix issatschenkoi CHARLIE-1

Class: Nucleotide-sugar biosynthesis. Proteins placed by automatic annotation (unreviewed entries).

Sub-pathway: UDP-N-acetyl-alpha-D-glucosamine from N-acetyl-alpha-D-glucosamine 1-phosphate
Step 1 of 1: UDP-N-acetylglucosamine diphosphorylase (EC 2.7.7.23); glucosamine-1-phosphate N-acetyltransferase (EC 2.3.1.157). Genes: glmU (CUN59_08615, A0A2S6CVI4)
  N-acetyl-alpha-D-glucosamine 1-phosphate + UTP + H(+) = UDP-N-acetyl-alpha-D-glucosamine + diphosphate [RHEA:13509]
  alpha-D-glucosamine 1-phosphate + acetyl-CoA = N-acetyl-alpha-D-glucosamine 1-phosphate + CoA + H(+) [RHEA:13725]
